Ascorbate and aldarate metabolism - Halodesulfurarchaeum formicicum HTSR1
KEGG pathway halh00053
Organism: Halodesulfurarchaeum formicicum HTSR1 (Prokaryotes > Archaea > Methanobacteriota > Halodesulfurarchaeum)
Derived from the reference map by orthology, which does not show that the pathway is active here.
Class: Metabolism > Carbohydrate metabolism

Reactions
  UDP-glucose => UDP-glucuronate. UDP-glucose + H2O + 2 NAD+ <=> UDP-glucuronate + 2 NADH + 2 H+ (R00286, EC 1.1.1.22). Catalysed by UDPglucose 6-dehydrogenase: ugd (HTSR_0878).
  D-Glucuronolactone <=> D-Glucarate. D-Glucuronolactone + NAD+ + 2 H2O <=> D-Glucarate + NADH + H+ (R02957, EC 1.2.1.3). Catalysed by aldehyde dehydrogenase (NAD+): HTSR_0222.
  2,5-Dioxopentanoate <=> 2-Oxoglutarate. 2,5-Dioxopentanoate + NADP+ + H2O <=> 2-Oxoglutarate + NADPH + H+ (R00264, EC 1.2.1.3). Catalysed by aldehyde dehydrogenase (NAD+): HTSR_0222.
  5-Dehydro-4-deoxy-D-glucarate <=> 2-Hydroxy-3-oxopropanoate + Pyruvate. 5-Dehydro-4-deoxy-D-glucarate <=> Pyruvate + 2-Hydroxy-3-oxopropanoate (R02754, EC 4.1.2.20). Catalysed by 2-dehydro-3-deoxyglucarate aldolase: hpcH (HTSR_0523).
  2-Hydroxy-3-oxopropanoate + Pyruvate <=> 2-Dehydro-3-deoxy-D-glucarate (R03277, EC 4.1.2.20). Catalysed by 2-dehydro-3-deoxyglucarate aldolase: hpcH.
